CDP-diacylglycerol biosynthesis in Angomonas deanei

Class: Phospholipid metabolism. Proteins placed by automatic annotation (unreviewed entries).

Sub-pathway: CDP-diacylglycerol from sn-glycerol 3-phosphate
Step 3 of 3: phosphatidate cytidylyltransferase (EC 2.7.7.41). Genes: ADEAN_000257100 (A0A7G2C5P2)
  a 1,2-diacyl-sn-glycero-3-phosphate + CTP + H(+) = a CDP-1,2-diacyl-sn-glycerol + diphosphate [RHEA:16229]
